Leucopelargonidin and leucocyanidin biosynthesis

Organism: Panicum hallii var. hallii ("HAL2")
Source: Plant Reactome R-PHH-1119415

Inferred computationally, by protein orthology, from the curated rice pathway; names of forms and residue numbers follow that pathway's proteins.

Part of: Secondary metabolism

Steps (the source gives no order):

1. dihydrokaempferol + NADPH + H+ + O2 -> dihydroquercetin + NADP+ + H2O
Equation: dihydrokaempferol + NADPH + H+ + O2 → dihydroquercetin + NADP+ + H2O
Takes place in: cytosol
Catalyst: flavonoid-3-hydroxylase, flavonoid 3'-monooxygenase activity (EC 1.14.14.82)
Where:
  dihydroquercetin = (+)-taxifolin
  flavonoid-3-hydroxylase = any of GQ55_8G144600, GQ55_9G235800

2. eriodictyol+O2+alpha-ketoglutarate->dihydroquercetin+CO2+succinate
Equation: eriodictyol + O2 + 2OG → dihydroquercetin + CO2 + SUCCA
Takes place in: cytosol
Catalyst: GQ55_7G318400, flavanone 3-dioxygenase activity (EC 1.14.11.9)
Where:
  2OG = 2-oxoglutarate(2-)
  SUCCA = succinate(2-)

Members (3): GQ55_7G318400, GQ55_8G144600, GQ55_9G235800